MapMan bin: Photosynthesis > calvin cycle > fructose 1,6-bisphosphate aldolase
Species: Musa acuminata
Database: MapMan bin assignment (PLAZA 5.0)
Identifier: 1.2.5
Parent bin: Photosynthesis > calvin cycle

Genes assigned to this bin (5):
Ma08_g16810, Ma06_g19280, Ma06_g11050, Ma05_g22300, Ma08_g16120
